Gluconeogenesis in Comamonas piscis

Class: Carbohydrate biosynthesis. Proteins placed by automatic annotation (unreviewed entries).

Member: phosphoenolpyruvate carboxykinase (GTP) (EC 4.1.1.32). Genes: pckG (HS961_01680, A0A7G5ECC2)
  oxaloacetate + GTP = phosphoenolpyruvate + GDP + CO2 [RHEA:10388]
Member: pyruvate, water dikinase (EC 2.7.9.2). Genes: ppsA (HS961_16175, A0A7G5EJS2)
  pyruvate + ATP + H2O = phosphoenolpyruvate + AMP + phosphate + 2 H(+) [RHEA:11364]
Member: glucose-6-phosphate isomerase (EC 5.3.1.9). Genes: pgi (HS961_06505, A0A7G5EEU0)
  alpha-D-glucose 6-phosphate = beta-D-fructose 6-phosphate [RHEA:11816]
Member: triose-phosphate isomerase (EC 5.3.1.1). Genes: tpiA (HS961_18115, A0A7G5EPA6)
  D-glyceraldehyde 3-phosphate = dihydroxyacetone phosphate [RHEA:18585]
